L-leucine biosynthesis in Lichenibacterium ramalinae

Class: Amino-acid biosynthesis. Proteins placed by automatic annotation (unreviewed entries).

Sub-pathway: L-leucine from 3-methyl-2-oxobutanoate
Step 1 of 4: 2-isopropylmalate synthase (EC 2.3.3.13). Genes: leuA (D3272_05660, A0A4V1RIY5)
  3-methyl-2-oxobutanoate + acetyl-CoA + H2O = (2S)-2-isopropylmalate + CoA + H(+) [RHEA:21524]
Step 2 of 4: 3-isopropylmalate dehydratase (EC 4.2.1.33). Genes: leuD (D3272_20885, A0A4Q2R6Y3), leuC (D3272_21560, A0A4Q2R8A6)
  (2R,3S)-3-isopropylmalate = (2S)-2-isopropylmalate [RHEA:32287]
Step 3 of 4: 3-isopropylmalate dehydrogenase (EC 1.1.1.85). Genes: leuB (D3272_24205, A0A4Q2R8L8)
  (2R,3S)-3-isopropylmalate + NAD(+) = 4-methyl-2-oxopentanoate + CO2 + NADH [RHEA:32271]
Step 4 of 4: branched-chain-amino-acid transaminase (EC 2.6.1.42). Genes: D3272_21920 (A0A4Q2R6U9)
  L-valine + 2-oxoglutarate = 3-methyl-2-oxobutanoate + L-glutamate [RHEA:24813]
  L-isoleucine + 2-oxoglutarate = (S)-3-methyl-2-oxopentanoate + L-glutamate [RHEA:24801]
  L-leucine + 2-oxoglutarate = 4-methyl-2-oxopentanoate + L-glutamate [RHEA:18321]
